Peptide metabolism in Bacteroides acidifaciens ERR2221211
Subsystem of AGORA2 Bacteroides acidifaciens ERR2221211, a genome-scale metabolic model of Bacteroides acidifaciens ERR2221211, version 2.01. It holds 18 reactions and 4 genes.

1. Hydrolysis of L-alanyl-L-aspartate, EC 3.4.11.23
   L-alanyl-L-aspartate + H2O <-> L-alanine + L-aspartate  (cytosol)
   Genes: (ERR2221211.contigs.RAST.CDS.3643 or ERR2221211.contigs.RAST.CDS.163) or (ERR2221211.contigs.RAST.CDS.4046 or ERR2221211.contigs.RAST.CDS.589)
   MetaNetX MNXR63966

2. Hydrolysis of L-alanyl-L-glutamine, EC 3.4.11.23
   L-alanyl-L-glutamine + H2O <-> L-alanine + L-glutamine  (cytosol)
   Genes: (ERR2221211.contigs.RAST.CDS.163 or ERR2221211.contigs.RAST.CDS.3643) or (ERR2221211.contigs.RAST.CDS.4046 or ERR2221211.contigs.RAST.CDS.589)
   MetaNetX MNXR63967

3. Hydrolysis of L-alanyl-L-glutamate, EC 3.4.11.23
   L-alanyl-L-glutamate + H2O <-> L-alanine + L-glutamate  (cytosol)
   Genes: (ERR2221211.contigs.RAST.CDS.3643 or ERR2221211.contigs.RAST.CDS.163) or (ERR2221211.contigs.RAST.CDS.4046 or ERR2221211.contigs.RAST.CDS.589)
   MetaNetX MNXR46338

4. Hydrolysis of L-alanylglycine, EC 3.4.11.23
   L-alanylglycine + H2O <-> L-alanine + Glycine  (cytosol)
   Genes: (ERR2221211.contigs.RAST.CDS.163 or ERR2221211.contigs.RAST.CDS.3643) or (ERR2221211.contigs.RAST.CDS.589 or ERR2221211.contigs.RAST.CDS.4046)
   MetaNetX MNXR63968

5. Hydrolysis of L-alanyl-L-histidine, EC 3.4.11.23
   L-alanyl-L-histidine + H2O <-> L-alanine + L-histidine  (cytosol)
   Genes: (ERR2221211.contigs.RAST.CDS.163 or ERR2221211.contigs.RAST.CDS.3643) or (ERR2221211.contigs.RAST.CDS.4046 or ERR2221211.contigs.RAST.CDS.589)
   MetaNetX MNXR63969

6. Hydrolysis of L-alanyl-L-leucine, EC 3.4.11.23
   L-alanyl-L-leucine + H2O <-> L-alanine + L-leucine  (cytosol)
   Genes: (ERR2221211.contigs.RAST.CDS.3643 or ERR2221211.contigs.RAST.CDS.163) or (ERR2221211.contigs.RAST.CDS.4046 or ERR2221211.contigs.RAST.CDS.589)
   MetaNetX MNXR14387

7. Hydrolysis of L-alanyl-L-threonine, EC 3.4.11.23
   L-alanyl-L-threonine + H2O <-> L-alanine + L-threonine  (cytosol)
   Genes: (ERR2221211.contigs.RAST.CDS.163 or ERR2221211.contigs.RAST.CDS.3643) or (ERR2221211.contigs.RAST.CDS.589 or ERR2221211.contigs.RAST.CDS.4046)
   MetaNetX MNXR80879

8. Hydrolysis of L-methionyl-L-alanine, EC 3.4.11.23
   H2O + L-methionyl-L-alanine <-> L-alanine + L-methionine  (cytosol)
   Genes: (ERR2221211.contigs.RAST.CDS.3643 or ERR2221211.contigs.RAST.CDS.163) or (ERR2221211.contigs.RAST.CDS.589 or ERR2221211.contigs.RAST.CDS.4046)
   MetaNetX MNXR80876

9. Hydrolysis of Glycyl-L-methionine, EC 3.4.11.23
   Glycyl-L-methionine + H2O <-> Glycine + L-methionine  (cytosol)
   Genes: (ERR2221211.contigs.RAST.CDS.3643 or ERR2221211.contigs.RAST.CDS.163) or (ERR2221211.contigs.RAST.CDS.589 or ERR2221211.contigs.RAST.CDS.4046)
   MetaNetX MNXR63965

10. Hydrolysis of Glycyl-L-asparagine, EC 3.4.11.23
   Glycyl-L-asparagine + H2O <-> L-asparagine + Glycine  (cytosol)
   Genes: (ERR2221211.contigs.RAST.CDS.3643 or ERR2221211.contigs.RAST.CDS.163) or (ERR2221211.contigs.RAST.CDS.589 or ERR2221211.contigs.RAST.CDS.4046)
   MetaNetX MNXR63971

11. Hydrolysis of Glycyl-L-aspartate, EC 3.4.11.23
   Glycyl-L-aspartate + H2O <-> L-aspartate + Glycine  (cytosol)
   Genes: (ERR2221211.contigs.RAST.CDS.3643 or ERR2221211.contigs.RAST.CDS.163) or (ERR2221211.contigs.RAST.CDS.589 or ERR2221211.contigs.RAST.CDS.4046)
   MetaNetX MNXR63975

12. Hydrolysis of Glycyl-L-glutamine, EC 3.4.11.23
   Glycyl-L-glutamine + H2O <-> L-glutamine + Glycine  (cytosol)
   Genes: (ERR2221211.contigs.RAST.CDS.163 or ERR2221211.contigs.RAST.CDS.3643) or (ERR2221211.contigs.RAST.CDS.589 or ERR2221211.contigs.RAST.CDS.4046)
   MetaNetX MNXR63972

13. Hydrolysis of Glycyl-L-glutamate, EC 3.4.11.23
   Glycyl-L-glutamate + H2O <-> L-glutamate + Glycine  (cytosol)
   Genes: (ERR2221211.contigs.RAST.CDS.163 or ERR2221211.contigs.RAST.CDS.3643) or (ERR2221211.contigs.RAST.CDS.4046 or ERR2221211.contigs.RAST.CDS.589)
   MetaNetX MNXR63973

14. Hydrolysis of Glycylleucine, EC 3.4.11.2
   Glycylleucine + H2O <-> Glycine + L-leucine  (cytosol)
   Genes: (ERR2221211.contigs.RAST.CDS.163 or ERR2221211.contigs.RAST.CDS.3643) or (ERR2221211.contigs.RAST.CDS.4046 or ERR2221211.contigs.RAST.CDS.589)
   MetaNetX MNXR100349

15. Hydrolysis of Glycylphenylalanine, EC 3.4.11.2
   Glycylphenylalanine + H2O <-> Glycine + L-phenylalanine  (cytosol)
   Genes: (ERR2221211.contigs.RAST.CDS.3643 or ERR2221211.contigs.RAST.CDS.163) or (ERR2221211.contigs.RAST.CDS.589 or ERR2221211.contigs.RAST.CDS.4046)
   MetaNetX MNXR100357

16. Hydrolysis of Prolylglycine, EC 3.4.13.18
   Glycylproline + H2O <-> Glycine + L-proline  (cytosol)
   Genes: (ERR2221211.contigs.RAST.CDS.163 or ERR2221211.contigs.RAST.CDS.3643) or (ERR2221211.contigs.RAST.CDS.589 or ERR2221211.contigs.RAST.CDS.4046)
   MetaNetX MNXR100360

17. Hydrolysis of Glycyl-L-tyrosine, EC 3.4.11.23
   Glycyl-L-tyrosine + H2O <-> Glycine + L-tyrosine  (cytosol)
   Genes: (ERR2221211.contigs.RAST.CDS.3643 or ERR2221211.contigs.RAST.CDS.163) or (ERR2221211.contigs.RAST.CDS.589 or ERR2221211.contigs.RAST.CDS.4046)
   MetaNetX MNXR29607

18. Gly-Cys aminopeptidase
   Gly-Cys + H2O -> L-cysteine + Glycine  (cytosol)
   Genes: (ERR2221211.contigs.RAST.CDS.163 or ERR2221211.contigs.RAST.CDS.3643) or (ERR2221211.contigs.RAST.CDS.589 or ERR2221211.contigs.RAST.CDS.4046)
   MetaNetX MNXR29604

Genes: ERR2221211.contigs.RAST.CDS.3643, ERR2221211.contigs.RAST.CDS.163, ERR2221211.contigs.RAST.CDS.4046, ERR2221211.contigs.RAST.CDS.589